Clusters of the STRING functional association network
Organism: Babesia bigemina

Glycerophospholipid metabolism, and Triglyceride biosynthesis: BBBOND_0103260, BBBOND_0102270, BBBOND_0105050, BBBOND_0105220, BBBOND_0102280, BBBOND_0201990, BBBOND_0210590, BBBOND_0210010, BBBOND_0107720, BBBOND_0108270, BBBOND_0302300, BBBOND_0110070, BBBOND_0302320, BBBOND_0209600, BBBOND_0201260, BBBOND_0402030, BBBOND_0405170, BBBOND_0405460, BBBOND_0310070, BBBOND_0301940, BBBOND_0401910
Glycerophospholipid metabolism, and Acyl chain remodeling of DAG and TAG: BBBOND_0103260, BBBOND_0102270, BBBOND_0105050, BBBOND_0105220, BBBOND_0102280, BBBOND_0201990, BBBOND_0210010, BBBOND_0107720, BBBOND_0108270, BBBOND_0110070, BBBOND_0201260, BBBOND_0405170, BBBOND_0405460, BBBOND_0310070, BBBOND_0401910
Triglyceride biosynthesis, and Phosphate acyltransferases: BBBOND_0103260, BBBOND_0102270, BBBOND_0210010, BBBOND_0201260, BBBOND_0310070
Mixed, incl. 1-acylglycerophosphocholine O-acyltransferase activity, and Lipid biosynthesis: BBBOND_0105050, BBBOND_0201990, BBBOND_0107720, BBBOND_0108270, BBBOND_0405170, BBBOND_0405460
Alditol phosphate metabolic process, and Phosphate acyltransferases: BBBOND_0210590, BBBOND_0302300, BBBOND_0302320, BBBOND_0209600, BBBOND_0402030, BBBOND_0301940
Synthesis of PE: BBBOND_0105720, BBBOND_0105710, BBBOND_0105080, BBBOND_0109430, BBBOND_0402140
Linoleic acid (LA) metabolism, and acyl-CoA binding: BBBOND_0101870, BBBOND_0101130, BBBOND_0403510, BBBOND_0402950, BBBOND_0308770, BBBOND_0304040
TRP channels, and Acyl chain remodelling of PC: BBBOND_0102950, BBBOND_0311360, BBBOND_0209090, BBBOND_0406010, BBBOND_0210890, BBBOND_0404170
Lipid droplet, and Serine/threonine-protein kinase: BBBOND_0105700, BBBOND_0110510, BBBOND_0210940, BBBOND_0211140, BBBOND_0313560
GPI anchor metabolic process, and Biosynthesis of the N-glycan precursor (dolichol lipid-linked oligosaccharide, LLO) and transfer to a nascent protein: BBBOND_0100900, BBBOND_0102690, BBBOND_0105550, BBBOND_0100460, BBBOND_0109810, BBBOND_0200330, BBBOND_0107365, BBBOND_0110690, BBBOND_0301320, BBBOND_0100890, BBBOND_0306400, BBBOND_0305460, BBBOND_0307000, BBBOND_0103440, BBBOND_0307020, BBBOND_0104640, BBBOND_0305450, BBBOND_0207835, BBBOND_0306960, BBBOND_0400730, BBBOND_0400200, BBBOND_0110870, BBBOND_0402940, BBBOND_0311950, BBBOND_0207265, BBBOND_0307030, BBBOND_0404870, BBBOND_0212170, BBBOND_0301790, BBBOND_0306290, BBBOND_0306990, BBBOND_0313420, BBBOND_0402430
GPI anchor metabolic process: BBBOND_0105550, BBBOND_0109810, BBBOND_0200330, BBBOND_0110690, BBBOND_0301320, BBBOND_0100890, BBBOND_0306400, BBBOND_0307000, BBBOND_0307020, BBBOND_0306960, BBBOND_0400730, BBBOND_0400200, BBBOND_0110870, BBBOND_0311950, BBBOND_0207265, BBBOND_0307030, BBBOND_0306290, BBBOND_0306990, BBBOND_0313420, BBBOND_0402430
GPI anchor metabolic process: BBBOND_0105550, BBBOND_0109810, BBBOND_0200330, BBBOND_0301320, BBBOND_0100890, BBBOND_0306400, BBBOND_0307000, BBBOND_0306960, BBBOND_0400730, BBBOND_0311950, BBBOND_0207265, BBBOND_0307030, BBBOND_0306290, BBBOND_0313420, BBBOND_0402430
GPI anchor metabolic process: BBBOND_0109810, BBBOND_0301320, BBBOND_0100890, BBBOND_0306400, BBBOND_0400730, BBBOND_0311950, BBBOND_0307030, BBBOND_0306290, BBBOND_0313420, BBBOND_0402430
glycosylphosphatidylinositol-N-acetylglucosaminyltransferase (GPI-GnT) complex, and UDP-glycosyltransferase activity: BBBOND_0109810, BBBOND_0100890, BBBOND_0311950, BBBOND_0306290, BBBOND_0313420
Biosynthesis of the N-glycan precursor (dolichol lipid-linked oligosaccharide, LLO) and transfer to a nascent protein, and Cytidine deaminase-like: BBBOND_0100900, BBBOND_0102690, BBBOND_0100460, BBBOND_0107365, BBBOND_0305460, BBBOND_0103440, BBBOND_0104640, BBBOND_0305450, BBBOND_0207835, BBBOND_0402940, BBBOND_0404870, BBBOND_0212170, BBBOND_0301790
N-Glycan biosynthesis, and Cytidine deaminase-like: BBBOND_0100900, BBBOND_0102690, BBBOND_0104640, BBBOND_0402940, BBBOND_0404870, BBBOND_0301790
Nucleotide-sugar biosynthetic process, and Nucleotidyl transferase domain: BBBOND_0107365, BBBOND_0305460, BBBOND_0103440, BBBOND_0305450, BBBOND_0212170
Metabolism of vitamins and cofactors, and Terpenoid backbone biosynthesis: BBBOND_0102820, BBBOND_0103315, BBBOND_0105800, BBBOND_0105810, BBBOND_0201180, BBBOND_0107130, BBBOND_0301230, BBBOND_0304100, BBBOND_0308250, BBBOND_0308500, BBBOND_0103155, BBBOND_0103290, BBBOND_0310410, BBBOND_0211860, BBBOND_0403540, BBBOND_0402760, BBBOND_0301680, BBBOND_0404505, BBBOND_0312600, BBBOND_0400840, BBBOND_0304330, BBBOND_0402750, BBBOND_0300750, BBBOND_0301440, BBBOND_0402420, BBBOND_0403720
Isoprenoid biosynthetic process, and Quinone metabolic process: BBBOND_0102820, BBBOND_0301230, BBBOND_0308250, BBBOND_0103155, BBBOND_0103290, BBBOND_0211860, BBBOND_0403540, BBBOND_0301680, BBBOND_0404505, BBBOND_0312600, BBBOND_0400840, BBBOND_0300750, BBBOND_0301440
Isoprenoid biosynthetic process: BBBOND_0301230, BBBOND_0103155, BBBOND_0103290, BBBOND_0211860, BBBOND_0301680, BBBOND_0404505, BBBOND_0400840
Extrinsic component of mitochondrial inner membrane, and ABC1 atypical kinase-like domain: BBBOND_0102820, BBBOND_0308250, BBBOND_0403540, BBBOND_0312600, BBBOND_0300750
Mixed, incl. Ribosomal protein L24, and Ribosomal protein L3, bacterial/organelle-type: BBBOND_0107790, BBBOND_0101710, BBBOND_0302820, BBBOND_0305580, BBBOND_0308930
Coenzyme A biosynthesis: BBBOND_0103315, BBBOND_0105810, BBBOND_0201180, BBBOND_0107130, BBBOND_0304330
NAP-like superfamily, and Occurring C-terminal to leucine-rich repeats: BBBOND_0106010, BBBOND_0204060, BBBOND_0110790, BBBOND_0208720, BBBOND_0404810
N-terminal protein amino acid acetylation, and Acetyltransferase (GNAT) family: BBBOND_0204510, BBBOND_0109320, BBBOND_0302920, BBBOND_0305810, BBBOND_0306110, BBBOND_0404040
RAB geranylgeranylation, and Activation of GTPase activity: BBBOND_0102610, BBBOND_0106470, BBBOND_0109940, BBBOND_0109100, BBBOND_0110200, BBBOND_0110550, BBBOND_0110890, BBBOND_0104180, BBBOND_0304350, BBBOND_0100190, BBBOND_0200210, BBBOND_0304410, BBBOND_0200710, BBBOND_0103250, BBBOND_0308840, BBBOND_0302510, BBBOND_0104540, BBBOND_0310560, BBBOND_0313730, BBBOND_0310250, BBBOND_0111330, BBBOND_0200120, BBBOND_0212160, BBBOND_0200670, BBBOND_0403660, BBBOND_0312150, BBBOND_0400540, BBBOND_0307180, BBBOND_0312120, BBBOND_0312470, BBBOND_0312770, BBBOND_0313310, BBBOND_0306340, BBBOND_0400143, BBBOND_0402530
RAB geranylgeranylation, and Activation of GTPase activity: BBBOND_0102610, BBBOND_0106470, BBBOND_0109100, BBBOND_0110200, BBBOND_0110550, BBBOND_0110890, BBBOND_0104180, BBBOND_0304350, BBBOND_0100190, BBBOND_0200210, BBBOND_0304410, BBBOND_0103250, BBBOND_0308840, BBBOND_0302510, BBBOND_0104540, BBBOND_0310560, BBBOND_0313730, BBBOND_0111330, BBBOND_0212160, BBBOND_0200670, BBBOND_0403660, BBBOND_0312150, BBBOND_0400540, BBBOND_0307180, BBBOND_0312470, BBBOND_0312770, BBBOND_0313310, BBBOND_0306340, BBBOND_0400143, BBBOND_0402530
RAB geranylgeranylation, and Domain in Tre-2, BUB2p, and Cdc16p. Probable Rab-GAPs.: BBBOND_0106470, BBBOND_0109100, BBBOND_0110890, BBBOND_0104180, BBBOND_0304350, BBBOND_0100190, BBBOND_0304410, BBBOND_0103250, BBBOND_0308840, BBBOND_0302510, BBBOND_0104540, BBBOND_0310560, BBBOND_0313730, BBBOND_0111330, BBBOND_0212160, BBBOND_0403660, BBBOND_0312150, BBBOND_0400540, BBBOND_0307180, BBBOND_0312470, BBBOND_0312770, BBBOND_0313310, BBBOND_0306340, BBBOND_0400143, BBBOND_0402530
RAB geranylgeranylation, and VPS9 domain superfamily: BBBOND_0106470, BBBOND_0110890, BBBOND_0104180, BBBOND_0304350, BBBOND_0100190, BBBOND_0304410, BBBOND_0103250, BBBOND_0308840, BBBOND_0302510, BBBOND_0104540, BBBOND_0310560, BBBOND_0313730, BBBOND_0403660, BBBOND_0400540, BBBOND_0307180, BBBOND_0313310, BBBOND_0306340, BBBOND_0400143, BBBOND_0402530
Small GTPase, and Rab-protein geranylgeranyltransferase complex: BBBOND_0106470, BBBOND_0104180, BBBOND_0304410, BBBOND_0308840, BBBOND_0302510, BBBOND_0104540, BBBOND_0310560, BBBOND_0403660, BBBOND_0400540, BBBOND_0313310, BBBOND_0306340, BBBOND_0400143
Rab-protein geranylgeranyltransferase complex, and Rab subfamily of small GTPases: BBBOND_0104180, BBBOND_0304410, BBBOND_0302510, BBBOND_0310560, BBBOND_0313310, BBBOND_0306340, BBBOND_0400143
Mixed, incl. VPS9 domain superfamily, and RAC1 GTPase cycle: BBBOND_0304350, BBBOND_0100190, BBBOND_0103250, BBBOND_0307180, BBBOND_0402530
Mixed, incl. AP-type membrane coat adaptor complex, and Dynamin: BBBOND_0107440, BBBOND_0106770, BBBOND_0107710, BBBOND_0103415, BBBOND_0108560, BBBOND_0201130, BBBOND_0202900, BBBOND_0206090, BBBOND_0207160, BBBOND_0106930, BBBOND_0301370, BBBOND_0209010, BBBOND_0307500, BBBOND_0102340, BBBOND_0203920, BBBOND_0205270, BBBOND_0107730, BBBOND_0108630, BBBOND_0108730, BBBOND_0307160, BBBOND_0110920, BBBOND_0200470, BBBOND_0304570, BBBOND_0205630, BBBOND_0405120, BBBOND_0309270, BBBOND_0403780
Mixed, incl. AP-type membrane coat adaptor complex, and trans-Golgi Network Vesicle Budding: BBBOND_0107440, BBBOND_0106770, BBBOND_0107710, BBBOND_0103415, BBBOND_0201130, BBBOND_0202900, BBBOND_0206090, BBBOND_0207160, BBBOND_0106930, BBBOND_0301370, BBBOND_0209010, BBBOND_0307500, BBBOND_0203920, BBBOND_0107730, BBBOND_0108630, BBBOND_0108730, BBBOND_0307160, BBBOND_0304570, BBBOND_0205630, BBBOND_0405120, BBBOND_0309270, BBBOND_0403780
AP-type membrane coat adaptor complex, and Lysosome Vesicle Biogenesis: BBBOND_0107440, BBBOND_0107710, BBBOND_0103415, BBBOND_0206090, BBBOND_0207160, BBBOND_0106930, BBBOND_0301370, BBBOND_0209010, BBBOND_0307500, BBBOND_0203920, BBBOND_0108630, BBBOND_0108730, BBBOND_0304570, BBBOND_0205630, BBBOND_0405120, BBBOND_0309270, BBBOND_0403780
Lysosome Vesicle Biogenesis, and ADP-ribosylation factor family: BBBOND_0107440, BBBOND_0103415, BBBOND_0206090, BBBOND_0106930, BBBOND_0301370, BBBOND_0209010, BBBOND_0203920, BBBOND_0108630, BBBOND_0108730, BBBOND_0304570, BBBOND_0405120
Lysosome Vesicle Biogenesis, and Receptor: BBBOND_0206090, BBBOND_0106930, BBBOND_0209010, BBBOND_0203920, BBBOND_0405120
Clathrin coat: BBBOND_0107710, BBBOND_0207160, BBBOND_0307500, BBBOND_0205630, BBBOND_0309270, BBBOND_0403780
Autophagy - other, and Phosphatidylinositol phosphate binding: BBBOND_0111160, BBBOND_0205740, BBBOND_0307400, BBBOND_0105540, BBBOND_0400530, BBBOND_0308010, BBBOND_0111280
Mixed, incl. L28p-like, and Ribosomal protein S17: BBBOND_0103160, BBBOND_0105520, BBBOND_0203200, BBBOND_0204940, BBBOND_0208500, BBBOND_0302140
